Glycogen metabolism in Calonectris borealis

Class: Glycan biosynthesis. Proteins placed by automatic annotation (unreviewed entries).

Other members. Genes: Phka1 (CALBOR_R13466, A0A7L3XMV5), Phka2_1 (CALBOR_R15229, A0A7L3XVY5), Phkb (CALBOR_R05741, A0A7L3XZ77), Phka2_0 (CALBOR_R02120, A0A7L3Y041)
